Organism: Atta cephalotes. Proteins placed by automatic annotation (unreviewed entries).

Sub-pathway: D-glyceraldehyde 3-phosphate and acetaldehyde from 2-deoxy-alpha-D-ribose 1-phosphate
Step 2 of 2: deoxyribose-phosphate aldolase (EC 4.1.2.4). Genes: 105619701 (A0A158NGF2)
  2-deoxy-D-ribose 5-phosphate = D-glyceraldehyde 3-phosphate + acetaldehyde [RHEA:12821]

Pathway: 2-deoxy-D-ribose 1-phosphate degradation (carbohydrate degradation) in Atta cephalotes.
